16bestgem Scytosiphon promiscuus MALE: glycogen degradation II
Organism: Scytosiphon promiscuus
3 reactions and 13 genes.

1. ATP:D-glucose 6-phosphotransferase
   D-glucopyranose + ATP => D-glucopyranose 6-phosphate + ADP + H+  (cytosol)
   Genes: (S_promiscuus_M_contig13_2356_1) or (S_promiscuus_M_contig8_17960_1) or (S_promiscuus_M_contig28_8276_1) or (S_promiscuus_M_contig45_13600_1) or (S_promiscuus_M_contig22_6559_1)

2. alpha-D-Glucose 1-phosphate 1,6-phosphomutase
   α-D-glucopyranose 1-phosphate <=> D-glucopyranose 6-phosphate  (cytosol)
   Genes: (S_promiscuus_M_contig9_19002_1) or (S_promiscuus_M_contig23_6792_1) or (S_promiscuus_M_contig21_6187_1) or (S_promiscuus_M_contig74_17720_1) or (S_promiscuus_M_contig2_5103_1) or (S_promiscuus_M_contig6_16420_1)

3. RXN-19947
   an α-limit dextrin => a debranched α-limit dextrin  (cytosol)
   Genes: (S_promiscuus_M_contig41_13102_1) or (S_promiscuus_M_contig41_13103_1) or (S_promiscuus_M_contig41_13103_1 and S_promiscuus_M_contig41_13102_1)